Pathway: Secondary bile acid biosynthesis - Arthrobacter gengyunqii
KEGG pathway ageg00121
Organism: Arthrobacter gengyunqii (Prokaryotes > Bacteria > Actinomycetota > Arthrobacter)
Projected from a reference pathway through KEGG orthologs, so not all of it need apply to this organism.
Class: Metabolism > Lipid metabolism

Genes
bsh (MUG94_01225): choloylglycine hydrolase [K01442; EC 3.5.1.24]
